Predicted complex KCNA3-KCNA5-KCNA6-VAT1
Organism: Homo sapiens
Complex Portal accession: CPX-12339

Components:
- KCNA6 (Potassium voltage-gated channel subfamily A member 6, UniProt P17658)
- KCNA3 (Potassium voltage-gated channel subfamily A member 3, UniProt P22001)
- KCNA5 (Potassium voltage-gated channel subfamily A member 5, UniProt P22460)
- VAT1 (NADPH-dependent quinone oxidoreductase VAT1, UniProt Q99536)

hu.MAP: huMAP3_09093.1
Evidence: machine learning method evidence used in automatic assertion (ECO:0008004)